# Integrated stress response (ISR) signaling pathway - Amylibacter sp. IMCC11727
KEGG pathway amyl04156
Organism: Amylibacter sp. IMCC11727 (Prokaryotes > Bacteria > Alphaproteobacteria > Amylibacter)
Derived from the reference map by orthology, which does not show that the pathway is active here.
Only part of this genome's gene assignments is listed here.
Class: Cellular Processes > Cell growth and death

## Genes
dnaK (QBD29_01220): molecular chaperone DnaK [K04043]
groL (QBD29_12985): chaperonin GroEL [K04077; EC 5.6.1.7]
